A KEGG organism pathway
Organism: Sphaerodactylus townsendi (Townsend's least gecko) (Eukaryotes > Animals > Reptiles > Squamata)
Genes are placed on KEGG's reference pathway by orthology. The organism may not use every step.

Reactions:
- 1D-myo-Inositol 3-phosphate => myo-Inositol. 1D-myo-Inositol 3-phosphate + H2O <=> myo-Inositol + Orthophosphate (R01187, EC 3.1.3.25). Catalysed by myo-inositol-1(or 4)-monophosphatase: IMPA2 (125438894), IMPA1 (125439125).
- myo-Inositol + CDP-diacylglycerol => 1-Phosphatidyl-D-myo-inositol. CDP-diacylglycerol + myo-Inositol <=> CMP + 1-Phosphatidyl-D-myo-inositol (R01802, EC 2.7.8.11). Catalysed by CDP-diacylglycerol--inositol 3-phosphatidyltransferase: CDIPT (125444679).
- 1-Phosphatidyl-D-myo-inositol => 1,2-Diacyl-sn-glycerol + Inositol 1-phosphate. 1-Phosphatidyl-D-myo-inositol + H2O <=> Inositol 1-phosphate + 1,2-Diacyl-sn-glycerol (R03332, EC 3.1.4.11). Catalysed by phosphatidylinositol phospholipase C, gamma-1: PLCG1 (125432882); phosphatidylinositol phospholipase C, delta: PLCD4 (125427418), PLCD1 (125441064), PLCD3 (125444861); phosphatidylinositol phospholipase C, beta: PLCB2 (125427040), 125435056, 125438128, PLCB3 (125441600); phosphatidylinositol phospholipase C, gamma-2: PLCG2 (125443848); phosphatidylinositol phospholipase C, epsilon: PLCE1 (125437581); phosphatidylinositol phospholipase C, zeta: 125435311, PLCZ1 (125435313).
- Inositol 1-phosphate => myo-Inositol. Inositol 1-phosphate + H2O <=> myo-Inositol + Orthophosphate (R01185, EC 3.1.3.25). Catalysed by myo-inositol-1(or 4)-monophosphatase: IMPA2, IMPA1.
- 1,2-Diacyl-sn-glycerol => Phosphatidate. ATP + 1,2-Diacyl-sn-glycerol <=> ADP + Phosphatidate (R02240, EC 2.7.1.107). Catalysed by diacylglycerol kinase (ATP): DGKZ (125426151), DGKA (125429128), DGKE (125430339), DGKH (125431764), DGKI (125434498), DGKQ (125437047), DGKD (125437739), 125437759, DGKB (125440621), 125442724.
- Phosphatidate => CDP-diacylglycerol. CTP + Phosphatidate <=> Diphosphate + CDP-diacylglycerol (R01799, EC 2.7.7.41). Catalysed by phosphatidate cytidylyltransferase: CDS1 (125440188), CDS2 (125441648).
- 1-Phosphatidyl-D-myo-inositol => 1-Phosphatidyl-1D-myo-inositol 4-phosphate. ATP + 1-Phosphatidyl-D-myo-inositol <=> ADP + 1-Phosphatidyl-1D-myo-inositol 4-phosphate (R03361, EC 2.7.1.67). Catalysed by phosphatidylinositol 4-kinase A: PI4KA (125442351); phosphatidylinositol 4-kinase type 2: PI4K2A (125438111), PI4K2B (125440204); phosphatidylinositol 4-kinase B: PI4KB (125440785).
- 1-Phosphatidyl-1D-myo-inositol 4-phosphate => 1-Phosphatidyl-D-myo-inositol 4,5-bisphosphate. ATP + 1-Phosphatidyl-1D-myo-inositol 4-phosphate <=> ADP + 1-Phosphatidyl-D-myo-inositol 4,5-bisphosphate (R03469, EC 2.7.1.68). Catalysed by 1-phosphatidylinositol-4-phosphate 5-kinase: PIP5K1B (125436783), 125438210, PIP5K1A (125440768).
- 1-Phosphatidyl-D-myo-inositol 4,5-bisphosphate => D-myo-Inositol 1,4,5-trisphosphate + 1,2-Diacyl-sn-glycerol. 1-Phosphatidyl-D-myo-inositol 4,5-bisphosphate + H2O <=> D-myo-Inositol 1,4,5-trisphosphate + 1,2-Diacyl-sn-glycerol (R03435, EC 3.1.4.11). Catalysed by phosphatidylinositol phospholipase C, gamma-1: PLCG1; phosphatidylinositol phospholipase C, delta: PLCD4, PLCD1, PLCD3; phosphatidylinositol phospholipase C, beta: PLCB2, 125435056, 125438128, PLCB3; phosphatidylinositol phospholipase C, gamma-2: PLCG2; phosphatidylinositol phospholipase C, epsilon: PLCE1; phosphatidylinositol phospholipase C, zeta: 125435311, PLCZ1.
- D-myo-Inositol 1,4,5-trisphosphate => 1D-myo-Inositol 1,4-bisphosphate. D-myo-Inositol 1,4,5-trisphosphate + H2O <=> 1D-myo-Inositol 1,4-bisphosphate + Orthophosphate (R03394, EC 3.1.3.56). Catalysed by inositol polyphosphate 5-phosphatase INPP5A: INPP5A (125437730).
- 1D-myo-Inositol 1,4-bisphosphate => myo-Inositol 4-phosphate. 1D-myo-Inositol 1,3,4-trisphosphate + H2O <=> D-myo-Inositol 3,4-bisphosphate + Orthophosphate (R03427, EC 3.1.3.57). Catalysed by inositol polyphosphate 1-phosphatase: INPP1 (125428995).
- myo-Inositol 4-phosphate => myo-Inositol. myo-Inositol 4-phosphate + H2O <=> myo-Inositol + Orthophosphate (R01186, EC 3.1.3.25). Catalysed by myo-inositol-1(or 4)-monophosphatase: IMPA2, IMPA1.
- D-myo-Inositol 1,4,5-trisphosphate => 1D-myo-Inositol 1,3,4,5-tetrakisphosphate. ATP + D-myo-Inositol 1,4,5-trisphosphate <=> ADP + 1D-myo-Inositol 1,3,4,5-tetrakisphosphate (R03433, EC 2.7.1.127). Catalysed by 1D-myo-inositol-triphosphate 3-kinase: 125424907, ITPKB (125439072).
- 1D-myo-Inositol 1,3,4,5-tetrakisphosphate => 1D-myo-Inositol 1,3,4-trisphosphate. 1D-myo-Inositol 1,3,4,5-tetrakisphosphate + H2O <=> 1D-myo-Inositol 1,3,4-trisphosphate + Orthophosphate (R03430, EC 3.1.3.56). Catalysed by inositol polyphosphate 5-phosphatase INPP5A: INPP5A.
- 1D-myo-Inositol 1,3,4-trisphosphate => D-myo-Inositol 3,4-bisphosphate. 1D-myo-Inositol 1,4-bisphosphate + H2O <=> myo-Inositol 4-phosphate + Orthophosphate (R03393, EC 3.1.3.57). Catalysed by inositol polyphosphate 1-phosphatase: INPP1.
- 1D-myo-Inositol 1,3,4-trisphosphate => 1D-myo-Inositol 1,3,4,6-tetrakisphosphate. ATP + 1D-myo-Inositol 1,3,4-trisphosphate <=> ADP + 1D-myo-Inositol 1,3,4,6-tetrakisphosphate (R03429, EC 2.7.1.159). Catalysed by inositol-1,3,4-trisphosphate 5/6-kinase / inositol-tetrakisphosphate 1-kinase: ITPK1 (125426663).
- 1D-myo-Inositol 1,3,4,6-tetrakisphosphate => 1D-myo-Inositol 1,3,4,5,6-pentakisphosphate. ATP + 1D-myo-Inositol 1,3,4,6-tetrakisphosphate <=> ADP + 1D-myo-Inositol 1,3,4,5,6-pentakisphosphate (R03478, EC 2.7.1.140). Catalysed by inositol-polyphosphate multikinase: IPMK (125437469).
- 1D-myo-Inositol 1,3,4,5,6-pentakisphosphate => Phytic acid. Phytic acid + ADP <=> 1D-myo-Inositol 1,3,4,5,6-pentakisphosphate + ATP (R05202, EC 2.7.1.158). Catalysed by inositol-pentakisphosphate 2-kinase: IPPK (125428251).
- Phytic acid => 1-Diphosinositol pentakisphosphate. ATP + Phytic acid <=> ADP + 1-Diphosinositol pentakisphosphate (R05799, EC 2.7.4.24). Catalysed by inositol-hexakisphosphate/diphosphoinositol-pentakisphosphate 1-kinase: PPIP5K1 (125424647), PPIP5K2 (125436898).
- 1-Diphosinositol pentakisphosphate => 1D-myo-Inositol 1,5-bis(diphosphate) 2,3,4,6-tetrakisphosphate. ATP + 1-Diphosinositol pentakisphosphate <=> ADP + 1D-myo-Inositol 1,5-bis(diphosphate) 2,3,4,6-tetrakisphosphate (R10548, EC 2.7.4.21). Catalysed by inositol-hexakisphosphate 5-kinase: IP6K2 (125428293), IP6K1 (125428356), IP6K3 (125432408).
- Phytic acid => 5-PP-InsP5. ATP + Phytic acid <=> ADP + 5-PP-InsP5 (R09087, EC 2.7.4.21). Catalysed by inositol-hexakisphosphate 5-kinase: IP6K2, IP6K1, IP6K3.
- 5-PP-InsP5 => 1D-myo-Inositol 1,5-bis(diphosphate) 2,3,4,6-tetrakisphosphate. ATP + 5-PP-InsP5 <=> ADP + 1D-myo-Inositol 1,5-bis(diphosphate) 2,3,4,6-tetrakisphosphate (R08964, EC 2.7.4.24). Catalysed by inositol-hexakisphosphate/diphosphoinositol-pentakisphosphate 1-kinase: PPIP5K1, PPIP5K2.
- 1D-myo-Inositol 1,3,4-trisphosphate => D-myo-Inositol 1,3-bisphosphate. 1D-myo-Inositol 1,3,4-trisphosphate + H2O <=> D-myo-Inositol 1,3-bisphosphate + Orthophosphate (R10950, EC 3.1.3.66). Catalysed by inositol polyphosphate-4-phosphatase: INPP4A (125430878), INPP4B (125439773).
- D-myo-Inositol 1,3-bisphosphate => Inositol 1-phosphate. D-myo-Inositol 1,3-bisphosphate + H2O <=> Inositol 1-phosphate + Orthophosphate (R03330, EC 3.1.3.64). Catalysed by myotubularin: MTM1 (125442766).
- 1D-myo-Inositol 1,3,4,5-tetrakisphosphate => 1D-myo-Inositol 1,3,4,5,6-pentakisphosphate. ATP + 1D-myo-Inositol 1,3,4,5-tetrakisphosphate <=> ADP + 1D-myo-Inositol 1,3,4,5,6-pentakisphosphate (R10953, EC 2.7.1.151). Catalysed by inositol-polyphosphate multikinase: IPMK.
- D-myo-Inositol 1,4,5-trisphosphate => 1D-myo-Inositol 1,4,5,6-tetrakisphosphate. ATP + D-myo-Inositol 1,4,5-trisphosphate <=> ADP + 1D-myo-Inositol 1,4,5,6-tetrakisphosphate (R05800, EC 2.7.1.151). Catalysed by inositol-polyphosphate multikinase: IPMK.
- 1D-myo-Inositol 1,4,5,6-tetrakisphosphate => 1D-myo-Inositol 1,3,4,5,6-pentakisphosphate. ATP + 1D-myo-Inositol 1,4,5,6-tetrakisphosphate <=> ADP + 1D-myo-Inositol 1,3,4,5,6-pentakisphosphate (R05801, EC 2.7.1.151). Catalysed by inositol-polyphosphate multikinase: IPMK.
- 1-Phosphatidyl-D-myo-inositol 4,5-bisphosphate => 1-Phosphatidyl-1D-myo-inositol 4-phosphate. 1-Phosphatidyl-D-myo-inositol 4,5-bisphosphate + H2O <=> 1-Phosphatidyl-1D-myo-inositol 4-phosphate + Orthophosphate (R04404, EC 3.1.3.36). Catalysed by inositol polyphosphate 5-phosphatase INPP5B/F: INPP5B (125435858), OCRL (125442571); inositol polyphosphate 5-phosphatase INPP5E: INPP5E (125441854); synaptojanin: SYNJ2 (125428291), SYNJ1 (125430462).
- 1-Phosphatidyl-1D-myo-inositol 4-phosphate => 1-Phosphatidyl-1D-myo-inositol 3,4-bisphosphate. ATP + 1-Phosphatidyl-1D-myo-inositol 4-phosphate <=> ADP + 1-Phosphatidyl-1D-myo-inositol 3,4-bisphosphate (R05795, EC 2.7.1.154). Catalysed by phosphatidylinositol-4-phosphate 3-kinase: PIK3C2A (125425984), PIK3C2B (125432703); phosphoinositide-3-kinase regulatory subunit alpha/beta/delta: 125432754, PIK3R3 (125433242), PIK3R1 (125436164).
- 1-Phosphatidyl-1D-myo-inositol 3,4-bisphosphate => 1-Phosphatidyl-1D-myo-inositol 3-phosphate. D-myo-Inositol 3,4-bisphosphate + H2O <=> 1D-myo-Inositol 3-phosphate + Orthophosphate (R04372, EC 3.1.3.66). Catalysed by inositol polyphosphate-4-phosphatase: INPP4A, INPP4B.
- 1-Phosphatidyl-1D-myo-inositol 3-phosphate => 1-Phosphatidyl-D-myo-inositol. 1-Phosphatidyl-1D-myo-inositol 3-phosphate + H2O <=> 1-Phosphatidyl-D-myo-inositol + Orthophosphate (R03363, EC 3.1.3.64, 3.1.3.67). Catalysed by myotubularin: MTM1; phosphatidylinositol-3,4,5-trisphosphate 3-phosphatase and dual-specificity protein phosphatase PTEN: PTEN (125437559).
- 1-Phosphatidyl-D-myo-inositol => 1-Phosphatidyl-1D-myo-inositol 3-phosphate. ATP + 1-Phosphatidyl-D-myo-inositol <=> ADP + 1-Phosphatidyl-1D-myo-inositol 3-phosphate (R03362, EC 2.7.1.137, 2.7.1.154). Catalysed by phosphatidylinositol 3-kinase: PIK3C3 (125436809); phosphatidylinositol-4-phosphate 3-kinase: PIK3C2A, PIK3C2B; phosphoinositide-3-kinase regulatory subunit alpha/beta/delta: 125432754, PIK3R3, PIK3R1.
- 1-Phosphatidyl-1D-myo-inositol 3-phosphate => 1-Phosphatidyl-1D-myo-inositol 3,5-bisphosphate. ATP + 1-Phosphatidyl-1D-myo-inositol 3-phosphate <=> ADP + 1-Phosphatidyl-1D-myo-inositol 3,5-bisphosphate (R05802, EC 2.7.1.150). Catalysed by 1-phosphatidylinositol-3-phosphate 5-kinase: PIKFYVE (125426726).
- 1-Phosphatidyl-1D-myo-inositol 3,5-bisphosphate => 1-Phosphatidyl-1D-myo-inositol 5-phosphate. 1-Phosphatidyl-1D-myo-inositol 3,5-bisphosphate + H2O <=> 1-Phosphatidyl-1D-myo-inositol 5-phosphate + Orthophosphate (R10928, EC 3.1.3.95). Catalysed by myotubularin: MTM1; myotubularin-related protein 1/2: MTMR2 (125431084), MTMR1 (125442544); myotubularin-related protein 3/4: MTMR3 (125442420), MTMR4 (125445674); myotubularin-related protein 6/7/8: MTMR6 (125431585), MTMR7 (125440193), MTMR8 (125442560); myotubularin-related protein 14: MTMR14 (125427747).
- 1-Phosphatidyl-1D-myo-inositol 5-phosphate => 1-Phosphatidyl-D-myo-inositol 4,5-bisphosphate. ATP + 1-Phosphatidyl-1D-myo-inositol 5-phosphate <=> ADP + 1-Phosphatidyl-D-myo-inositol 4,5-bisphosphate (R05803, EC 2.7.1.149). Catalysed by 1-phosphatidylinositol-5-phosphate 4-kinase: PIP4K2C (125429645), PIP4K2A (125441053), PIP4K2B (125445208).
- 1-Phosphatidyl-D-myo-inositol 4,5-bisphosphate => Phosphatidylinositol-3,4,5-trisphosphate. ATP + 1-Phosphatidyl-D-myo-inositol 4,5-bisphosphate <=> ADP + Phosphatidylinositol-3,4,5-trisphosphate (R04545, EC 2.7.1.153). Catalysed by phosphatidylinositol-4,5-bisphosphate 3-kinase catalytic subunit alpha/beta/delta: PIK3CB (125437957), PIK3CA (125438330), 125444496, PIK3CD (125445925); phosphoinositide-3-kinase regulatory subunit alpha/beta/delta: 125432754, PIK3R3, PIK3R1.
- Phosphatidylinositol-3,4,5-trisphosphate => 1-Phosphatidyl-D-myo-inositol 4,5-bisphosphate. Phosphatidylinositol-3,4,5-trisphosphate + H2O <=> 1-Phosphatidyl-D-myo-inositol 4,5-bisphosphate + Orthophosphate (R04513, EC 3.1.3.67). Catalysed by phosphatidylinositol-3,4,5-trisphosphate 3-phosphatase and dual-specificity protein phosphatase PTEN: PTEN.
- 1-Phosphatidyl-D-myo-inositol 4,5-bisphosphate => 1-Phosphatidyl-1D-myo-inositol 5-phosphate. 1-Phosphatidyl-D-myo-inositol 4,5-bisphosphate + H2O <=> 1-Phosphatidyl-1D-myo-inositol 5-phosphate + Orthophosphate (R08981, EC 3.1.3.78). Catalysed by phosphatidylinositol-4,5-bisphosphate 4-phosphatase: PIP4P2 (125439088), PIP4P1 (125445234).
- Phosphatidylinositol-3,4,5-trisphosphate => 1-Phosphatidyl-1D-myo-inositol 3,4-bisphosphate. Phosphatidylinositol-3,4,5-trisphosphate + H2O <=> 1-Phosphatidyl-1D-myo-inositol 3,4-bisphosphate + Orthophosphate (R09827, EC 3.1.3.36, 3.1.3.86). Catalysed by inositol polyphosphate 5-phosphatase INPP5B/F: INPP5B, OCRL; phosphatidylinositol-3,4,5-trisphosphate 5-phosphatase 1: INPP5D (125438465); phosphatidylinositol-3,4,5-trisphosphate 5-phosphatase 2: INPPL1 (125430834); inositol polyphosphate 5-phosphatase INPP5E: INPP5E; synaptojanin: SYNJ2, SYNJ1.
- 1-Phosphatidyl-1D-myo-inositol 3,4-bisphosphate => 1-Phosphatidyl-1D-myo-inositol 4-phosphate. 1-Phosphatidyl-1D-myo-inositol 3,4-bisphosphate + H2O <=> 1-Phosphatidyl-1D-myo-inositol 4-phosphate + Orthophosphate (R06875, EC 3.1.3.64). Catalysed by myotubularin: MTM1.
- 1-Phosphatidyl-1D-myo-inositol 4-phosphate => 1,2-Diacyl-sn-glycerol + 1D-myo-Inositol 1,4-bisphosphate. 1-Phosphatidyl-1D-myo-inositol 4-phosphate + H2O <=> 1D-myo-Inositol 1,4-bisphosphate + 1,2-Diacyl-sn-glycerol (R10952, EC 3.1.4.11). Catalysed by phosphatidylinositol phospholipase C, gamma-1: PLCG1; phosphatidylinositol phospholipase C, delta: PLCD4, PLCD1, PLCD3; phosphatidylinositol phospholipase C, beta: PLCB2, 125435056, 125438128, PLCB3; phosphatidylinositol phospholipase C, gamma-2: PLCG2; phosphatidylinositol phospholipase C, epsilon: PLCE1; phosphatidylinositol phospholipase C, zeta: 125435311, PLCZ1.
- 1-Phosphatidyl-1D-myo-inositol 4-phosphate => 1-Phosphatidyl-D-myo-inositol. 1-Phosphatidyl-1D-myo-inositol 4-phosphate + H2O <=> 1-Phosphatidyl-D-myo-inositol + Orthophosphate (R11680, EC 3.1.3.-). Catalysed by phosphatidylinositol 4-phosphatase: SACM1L (125440752); phosphatidylinositol 4-phosphatase: INPP5F (125437897).
- 1-Phosphatidyl-D-myo-inositol => 1-Phosphatidyl-1D-myo-inositol 5-phosphate. ATP + 1-Phosphatidyl-D-myo-inositol <=> ADP + 1-Phosphatidyl-1D-myo-inositol 5-phosphate (R10951, EC 2.7.1.150). Catalysed by 1-phosphatidylinositol-3-phosphate 5-kinase: PIKFYVE.

Other genes on the map:
- CALM2 (125425089): calmodulin-2 [K02183]
- CALM1 (125426638): calmodulin-1 [K02183]
- 125435432: calmodulin-A-like [K02183]
- 125435433: calmodulin-like [K02183]
- 125441638: calmodulin-alpha isoform X1 [K02183]
- CALML6 (125445790): calmodulin-like protein 6 [K02183]
- 125445828: calmodulin-like protein 4 [K02183]
- PRKCA (125427662): protein kinase C alpha type isoform X1 [K02677; EC 2.7.11.13]
- ITPR1 (125428321): inositol 1,4,5-trisphosphate receptor type 1 isoform X1 [K04958]
- ITPR2 (125434869): LOW QUALITY PROTEIN: inositol 1,4,5-trisphosphate receptor type 2 [K04959]
- ITPR3 (125433368): LOW QUALITY PROTEIN: inositol 1,4,5-trisphosphate receptor type 3 [K04960]
- BPNT2 (125439030): Golgi-resident adenosine 3',5'-bisphosphate 3'-phosphatase [K15759; EC 3.1.3.7]
- PRKCB (125432066): protein kinase C beta type isoform X1 [K19662; EC 2.7.11.13]
- PRKCG (125444571): protein kinase C gamma type [K19663; EC 2.7.11.13]

The pathway described above: Phosphatidylinositol signaling system - Sphaerodactylus townsendi (Townsend's least gecko)
KEGG pathway stow04070
Class: Environmental Information Processing > Signal transduction
